# Pentose and glucuronate interconversions - Nocardia otitidiscaviarum
KEGG pathway nod00040
Organism: Nocardia otitidiscaviarum (Prokaryotes > Bacteria > Actinomycetota > Nocardia)
The steps and any description are KEGG's general ones. This genome's genes are matched to them by orthology.
Class: Metabolism > Carbohydrate metabolism

## Reactions
  UDP-glucose <=> UDP-glucuronate. UDP-glucose + H2O + 2 NAD+ <=> UDP-glucuronate + 2 NADH + 2 H+ (R00286, EC 1.1.1.22). Catalysed by UDPglucose 6-dehydrogenase: FOH10_28815.
  Xylitol <=> D-Xylulose. Xylitol + NAD+ <=> D-Xylulose + NADH + H+ (R01896, EC 1.1.1.14). Catalysed by L-iditol 2-dehydrogenase: FOH10_13600.
  D-Xylulose <=> D-Xylulose 5-phosphate. ATP + D-Xylulose <=> ADP + D-Xylulose 5-phosphate (R01639, EC 2.7.1.17). Catalysed by xylulokinase: xylB (FOH10_22690).
  D-Glucose 1-phosphate => UDP-glucose. UTP + D-Glucose 1-phosphate <=> Diphosphate + UDP-glucose (R00289, EC 2.7.7.9). Catalysed by UTP--glucose-1-phosphate uridylyltransferase: FOH10_01305, FOH10_08530.
  D-Ribulose 5-phosphate <=> D-Xylulose 5-phosphate (R01529, EC 5.1.3.1). Catalysed by ribulose-phosphate 3-epimerase: rpe (FOH10_17135).
  D-Ribulose 1-phosphate <=> Glycerone phosphate + Glycolaldehyde (R12696, EC 4.1.2.17). Catalysed by L-fuculose-phosphate aldolase: FOH10_21800.
